Mismatch repair - Streptomyces violaceusniger
KEGG pathway svl03430
Organism: Streptomyces violaceusniger (Prokaryotes > Bacteria > Actinomycetota > Streptomyces)
Projected from a reference pathway through KEGG orthologs, so not all of it need apply to this organism.
Class: Genetic Information Processing > Replication and repair

Genes
- Strvi_1502: UvrD/REP helicase [K03657; EC 5.6.2.4]
- Strvi_1506: UvrD/REP helicase [K03657; EC 5.6.2.4]
- Strvi_8662: ATP-dependent DNA helicase PcrA [K03657; EC 5.6.2.4]
- Strvi_1366: Exodeoxyribonuclease 7 large subunit [K03601; EC 3.1.11.6]
- Strvi_1365: Exodeoxyribonuclease 7 small subunit [K03602; EC 3.1.11.6]
- Strvi_9207: single-strand binding protein [K03111]
- Strvi_7724: single-strand binding protein [K03111]
- Strvi_7964: single-strand binding protein/Primosomal replication protein n [K03111]
- Strvi_7145: DNA polymerase III, alpha subunit [K02337; EC 2.7.7.7]
- Strvi_0252: DNA polymerase III, beta subunit [K02338; EC 2.7.7.7]
- Strvi_2731: transcriptional regulator, MerR family [K02338; EC 2.7.7.7]
- Strvi_9044: DNA polymerase III, subunits gamma and tau [K02343; EC 2.7.7.7]
- Strvi_7856: DNA polymerase III, delta subunit [K02340; EC 2.7.7.7]
- Strvi_8968: DNA polymerase III, delta prime subunit [K02341; EC 2.7.7.7]
- Strvi_2350: Exonuclease RNase T and DNA polymerase III [K02342; EC 2.7.7.7]
- Strvi_3014: Exonuclease RNase T and DNA polymerase III [K02342; EC 2.7.7.7]
- Strvi_3138: DNA polymerase III, epsilon subunit [K02342; EC 2.7.7.7]
- Strvi_9432: Exonuclease RNase T and DNA polymerase III [K02342; EC 2.7.7.7]
- Strvi_0150: Exonuclease RNase T and DNA polymerase III [K02342; EC 2.7.7.7]
- Strvi_6917: DNA polymerase III, epsilon subunit [K02342; EC 2.7.7.7]
- Strvi_1850: DNA ligase [K01972; EC 6.5.1.2]
